Coenzyme metabolism > iron-sulfur cluster assembly machinery > plastidial SUF system > assembly phase > SUF-SE sulfur transfer complex > component SUF-E1
Zea mays, MapMan bin assignment (PLAZA 5.0)

Identifier: 7.11.1.1.2.2
Parent bin: Coenzyme metabolism > iron-sulfur cluster assembly machinery > plastidial SUF system > assembly phase > SUF-SE sulfur transfer complex

Genes assigned to this bin (1):
- LOC100286086 (uncharacterized LOC100286086)
